Organism: Gambusia affinis. Proteins placed by automatic annotation (unreviewed entries).

Member. Genes: CCH79_00007243 (A0A315VC16), CCH79_00017360 (A0A315WIM1)
  butanoyl-CoA + H2O = butanoate + CoA + H(+) [RHEA:40111]
Other members. Genes: CCH79_00013068 (A0A315WDC5), CCH79_00006516 (A0A315WPB5)

Pathway: fatty acid metabolism (lipid metabolism) in Gambusia affinis.
